Target: OXSM
Organism: Homo sapiens
Evidence: text mining, prediction, high-throughput screens or automatic expansion of pathway diagrams; not curated as such by hand
Identifier: Q9NWU1
Protein name: 3-oxoacyl-[acyl-carrier-protein] synthase, mitochondrial

Text-mined or predicted regulation:
Transcription factors without a cited paper, each regulates transcription of OXSM: CEBPA, CTCF, E2F4, ESR1, ETS1, FOXA1, GATA2, GATA3, MITF, PRDM14, ZNF263 [PAZAR, DoRothEA confidence D]; ELK4 [ReMap, DoRothEA confidence D]

Intercellular roles and location: intracellular, transmembrane